# Protein translocation > nucleus > nucleocytoplasmic transport

Organism: Brachypodium distachyon
Source: MapMan bin assignment (PLAZA 5.0)

Protein translocation > nucleus > nucleocytoplasmic transport > nuclear pore complex (NPC) (36):
LOC100844551 LOC100846303 LOC100830829 LOC100824162 LOC100836812 LOC100834630 LOC100821753 LOC100830016 LOC100833671 LOC100842837 LOC100845532 LOC100824238 LOC100846343 LOC100830650 LOC100823443 LOC100837705 LOC100840966 LOC100822200 LOC100832457 LOC100825729 LOC100842806 LOC100822271 LOC100830773 LOC100841579 Bradi1g06310
LOC100840866 LOC100835393 LOC100842057 LOC100836281 LOC100830854 LOC100824084 LOC100824474 LOC100821041 LOC100846041 Bradi2g19500 LOC100825422

Protein translocation > nucleus > nucleocytoplasmic transport > cargo receptor activities (26):
LOC100834065, Bradi1g78826, LOC100846341, LOC100846088, LOC100838433, LOC100833436, LOC100838405, LOC100825040, LOC100845736, LOC100839622, LOC100842736, LOC100843137, LOC100840542, LOC100830083, LOC100827513, LOC100833381, LOC100821182, LOC100840594, LOC100838786, LOC100843521, LOC100823374, LOC100826070, LOC100843009, LOC100841022, LOC100829120,
LOC100845669

Protein translocation > nucleus > nucleocytoplasmic transport > GTPase (Ran) (3):
- LOC100838986 (GTP-binding nuclear protein Ran-1)
- LOC100832241 (GTP-binding nuclear protein Ran-2)
- LOC100845165 (GTP-binding nuclear protein Ran-3)

Protein translocation > nucleus > nucleocytoplasmic transport > Ran-activating protein (Ran-GAP) (2):
LOC100829105, LOC100822881

Protein translocation > nucleus > nucleocytoplasmic transport > Ran-activation accessory protein (RanBP1) (2):
LOC100829231, LOC100841939

Protein translocation > nucleus > nucleocytoplasmic transport > RanGDP-specific nuclear import factor (NTF2) (3):
- LOC100830398 (nuclear transport factor 2B)
- LOC100844021 (nuclear transport factor 2)
- LOC100846326 (nuclear transport factor 2)

Identifier: 23.5.1
Parent bin: Protein translocation > nucleus
Child terms with annotated genes: Protein translocation > nucleus > nucleocytoplasmic transport > nuclear pore complex (NPC) (36); Protein translocation > nucleus > nucleocytoplasmic transport > cargo receptor activities (26); Protein translocation > nucleus > nucleocytoplasmic transport > GTPase (Ran) (3); Protein translocation > nucleus > nucleocytoplasmic transport > Ran-activating protein (Ran-GAP) (2); Protein translocation > nucleus > nucleocytoplasmic transport > Ran-activation accessory protein (RanBP1) (2); Protein translocation > nucleus > nucleocytoplasmic transport > RanGDP-specific nuclear import factor (NTF2) (3)
